Cell cycle organisation > organelle division > plastid division > ARC5-recruitment factor (PDV)
Brassica oleracea, MapMan bin assignment (PLAZA 5.0)

Identifier: 13.6.1.4
Parent bin: Cell cycle organisation > organelle division > plastid division

Genes assigned to this bin (5):
- BolC3t14190H
- BolC3t17961H
- BolC7t41185H
- BolC9t54175H
- BolC9t57178H
